Phytohormone action > gibberellin > perception and signal transduction
Erigeron canadensis, MapMan bin assignment (PLAZA 5.0)

Identifier: 11.6.2
Parent bin: Phytohormone action > gibberellin
Child terms with annotated genes: Phytohormone action > gibberellin > perception and signal transduction > receptor protein (GID1) (3); Phytohormone action > gibberellin > perception and signal transduction > signal transducer (DELLA) (5); Phytohormone action > gibberellin > perception and signal transduction > substrate adaptor of SCF ubiquitin ligase (SLY) (4)

Phytohormone action > gibberellin > perception and signal transduction > receptor protein (GID1) (3):
ECA238G2290 ECA248G3603 ECA247G3958

Phytohormone action > gibberellin > perception and signal transduction > signal transducer (DELLA) (5):
ECA233G0674, ECA234G0101, ECA234G0594, ECA234G2817, ECA238G2586

Phytohormone action > gibberellin > perception and signal transduction > substrate adaptor of SCF ubiquitin ligase (SLY) (4):
- ECA236G2531
- ECA246G0242
- ECA247G1975
- ECA247G2715
